Organism: Clostridium oryzae. Proteins placed by automatic annotation (unreviewed entries).

Sub-pathway: FAD from FMN
Step 1 of 1: FAD synthase (EC 2.7.7.2); riboflavin kinase (EC 2.7.1.26). Genes: ribF (CLORY_21210, A0A1V4IPU6)
  FMN + ATP + H(+) = FAD + diphosphate [RHEA:17237]
  riboflavin + ATP = FMN + ADP + H(+) [RHEA:14357]

Pathway: FAD biosynthesis (cofactor biosynthesis) in Clostridium oryzae.
